A KEGG organism pathway
Organism: Borrelia puertoricensis (Prokaryotes > Bacteria > Spirochaetota > Borrelia)
Derived from the reference map by orthology, which does not show that the pathway is active here.

Reactions
- Cys-Gly => Glycine + L-Cysteine. Cys-Gly + H2O <=> L-Cysteine + Glycine (R00899, EC 3.4.13.-). Catalysed by dipeptidase D: pepD (bpuSUM_000609).
- R-S-Cysteinylglycine => S-Substituted L-cysteine + Glycine. R-S-Cysteinylglycine + H2O <=> S-Substituted L-cysteine + Glycine (R04951, EC 3.4.13.-). Catalysed by dipeptidase D: pepD.
- NADP+ => NADPH. 6-Phospho-D-gluconate + NADP+ <=> D-Ribulose 5-phosphate + CO2 + NADPH + H+ (R01528, EC 1.1.1.44). Catalysed by 6-phosphogluconate dehydrogenase: gnd (bpuSUM_000563).
- NADP+ => NADPH. beta-D-Glucose 6-phosphate + NADP+ <=> D-Glucono-1,5-lactone 6-phosphate + NADPH + H+ (R02736, EC 1.1.1.363, 1.1.1.49). Catalysed by glucose-6-phosphate 1-dehydrogenase: bpuSUM_000643.

Name of this pathway: Glutathione metabolism - Borrelia puertoricensis
KEGG pathway bpur00480
Class: Metabolism > Metabolism of other amino acids
